# long QT syndrome

Organism: Mus musculus
Source: Rat Genome Database disease ontology annotations
Evidence codes: ISO sequence orthology

An autosomal genetic disease that is characterized by delayed repolarization of the heart following a heartbeat increases the risk of episodes of torsade de pointes (TDP, a form of irregular heartbeat that originates from the ventricles).

Genes annotated directly (84):
- Abcc8 (ATP-binding cassette, sub-family C member 8): ISO from ClinVar PMID:10204114
- Ackr3 (atypical chemokine receptor 3): ISO from ClinVar PMID:25741868
- Akap9 (A kinase anchor protein 9): ISO from ClinVar PMID:16199547
- Ank2 (ankyrin 2, brain): ISO from ClinVar PMID:11334825; ISO from ClinVar PMID:12571597; ISO PMID:12571597; 1 more | susceptibility, ISO PMID:12571597
- Arl13b (ADP-ribosylation factor-like 13B): ISO from ClinVar PMID:28492532
- Asb10 (ankyrin repeat and SOCS box-containing 10): ISO from ClinVar PMID:16470702
- Asxl2 (ASXL transcriptional regulator 2): ISO from ClinVar PMID:27693232
- Bag3 (BCL2-associated athanogene 3): ISO from ClinVar PMID:28492532
- Braf (B-Raf proto-oncogene, serine/threonine kinase): ISO from ClinVar PMID:25741868
- Cacna1c (calcium channel, voltage-dependent, L type, alpha 1C subunit): ISO from ClinVar PMID:12166659; ISO from ClinVar PMID:15454078; ISO from ClinVar PMID:15863612
- Cacna1s (calcium channel, voltage-dependent, L type, alpha 1S subunit): ISO from ClinVar PMID:25741868
- Cacna2d1 (calcium channel, voltage-dependent, alpha2/delta subunit 1): ISO from ClinVar PMID:28492532
- Cacnb2 (calcium channel, voltage-dependent, beta 2 subunit): ISO from ClinVar PMID:20817017
- Calm1 (calmodulin 1): ISO from ClinVar PMID:25741868
- Calm2 (calmodulin 2): ISO from ClinVar; ISO from ClinVar PMID:11569915
- Calm3 (calmodulin 3): ISO from ClinVar PMID:17576681
- Casq2 (calsequestrin 2): ISO from ClinVar PMID:24033266
- Cav3 (caveolin 3): ISO from ClinVar PMID:09536092; ISO from ClinVar PMID:12666119
- Csrp3 (cysteine and glycine-rich protein 3): ISO from ClinVar PMID:24033266
- Ctnna3 (catenin alpha 3): ISO from ClinVar PMID:28416588
- Cyp1a1 (cytochrome P450, family 1, subfamily a, polypeptide 1): ISO from CTD PMID:26988683
- Dmd (dystrophin, muscular dystrophy): ISO from ClinVar PMID:18583217
- Dsc2 (desmocollin 2): ISO from ClinVar PMID:23861362
- Dsg2 (desmoglein 2): ISO from ClinVar PMID:17105751; ISO from ClinVar PMID:25741868
- Dsp (desmoplakin): ISO from ClinVar PMID:16467215; ISO from ClinVar PMID:20524011
- Gbx1 (gastrulation brain homeobox 1): ISO from ClinVar PMID:10973849
- Gnai2 (G protein subunit alpha i2): ISO from ClinVar PMID:25741868
- Gpd1l (glycerol-3-phosphate dehydrogenase 1-like): ISO from ClinVar PMID:11839626
- Hcn4 (hyperpolarization-activated, cyclic nucleotide-gated K+ 4): ISO from ClinVar PMID:28492532
- Jup (junction plakoglobin): ISO from ClinVar PMID:25741868
- Kat6a (K(lysine) acetyltransferase 6A): ISO from ClinVar PMID:17374998
- Kcne1 (potassium voltage-gated channel, Isk-related subfamily, member 1): ISO from ClinVar PMID:10400998; ISO from CTD PMID:14510655; ISO PMID:15840476; 1 more | susceptibility, ISO PMID:19695459
- Kcne2 (potassium voltage-gated channel, Isk-related subfamily, gene 2): ISO from CTD PMID:10219239; ISO from ClinVar PMID:10219239; ISO PMID:15840476
- Kcne3 (potassium voltage-gated channel, Isk-related subfamily, gene 3): ISO from ClinVar PMID:25741868
- Kcnh2 (potassium voltage-gated channel, subfamily H (eag-related), member 2): ISO from ClinVar PMID:10086971; ISO from CTD PMID:11741928; ISO PMID:15840476; 18 more
- Kcnj2 (potassium inwardly-rectifying channel, subfamily J, member 2): ISO from ClinVar PMID:11371347
- Kcnj5 (potassium inwardly-rectifying channel, subfamily J, member 5): ISO from ClinVar PMID:11278615; ISO from ClinVar PMID:17967416
- Kcnq1 (potassium voltage-gated channel, subfamily Q, member 1): ISO from ClinVar PMID:1000359; ISO from ClinVar PMID:10024302; ISO from CTD PMID:10868744; 28 more | severity, ISO PMID:22199116
- Kcnq1ot1 (KCNQ1 overlapping transcript 1): ISO from ClinVar PMID:12402336
- Kif11 (kinesin family member 11): ISO from ClinVar PMID:28492532
- Lama4 (laminin, alpha 4): ISO from ClinVar PMID:25741868
- Ldb3 (LIM domain binding 3): ISO from ClinVar PMID:25741868
- Lmna (lamin A): ISO from ClinVar PMID:10580070; ISO from ClinVar PMID:12768443
- Mybpc3 (myosin binding protein C, cardiac): ISO from ClinVar PMID:16335287; ISO from ClinVar PMID:16715312
- Myh6 (myosin, heavy polypeptide 6, cardiac muscle, alpha): ISO from ClinVar PMID:23861362; ISO from ClinVar PMID:25741868
- Myh7 (myosin, heavy polypeptide 7, cardiac muscle, beta): ISO from ClinVar PMID:12707239; ISO from ClinVar PMID:23283745; ISO from ClinVar PMID:25741868
- Mypn (myopalladin): ISO from ClinVar PMID:25741868
- Naa10 (N(alpha)-acetyltransferase 10, NatA catalytic subunit): ISO from ClinVar PMID:24431331
- Nexn (nexilin): ISO from ClinVar PMID:24033266
- Nkx2-5 (NK2 homeobox 5): ISO from ClinVar PMID:19948535
- Oxtr (oxytocin receptor): ISO from ClinVar PMID:09536092
- Pfkfb1 (6-phosphofructo-2-kinase/fructose-2,6-biphosphatase 1): ISO from ClinVar PMID:25741868
- Pigu (phosphatidylinositol glycan anchor biosynthesis, class U): ISO from ClinVar PMID:28492532
- Pkp2 (plakophilin 2): ISO from ClinVar PMID:16567567
- Pomc (pro-opiomelanocortin-alpha): ISO from CTD PMID:19931775
- Prkag2 (protein kinase, AMP-activated, gamma 2 non-catalytic subunit): ISO from ClinVar PMID:24033266
- Pten (phosphatase and tensin homolog): ISO from CTD PMID:21097842
- Ptpn11 (protein tyrosine phosphatase, non-receptor type 11): ISO from ClinVar PMID:14644997
- Rbm20 (RNA binding motif protein 20): ISO from ClinVar PMID:25741868
- Rit1 (Ras-like without CAAX 1): ISO from ClinVar PMID:25049390
- Rnf207 (ring finger protein 207): ISO from ClinVar PMID:25741868
- Ryr1 (ryanodine receptor 1, skeletal muscle): ISO from ClinVar PMID:25741868
- Ryr2 (ryanodine receptor 2, cardiac): ISO from ClinVar PMID:11159936
- Scn10a (sodium channel, voltage-gated, type X, alpha): ISO from ClinVar PMID:25741868
- Scn1b (sodium channel, voltage-gated, type I, beta): ISO from ClinVar PMID:21994374
- Scn3b (sodium channel, voltage-gated, type III, beta): ISO from ClinVar PMID:25741868
- Scn4a (sodium channel, voltage-gated, type IV, alpha): ISO from ClinVar PMID:28492532
- Scn5a (sodium channel, voltage-gated, type V, alpha): ISO from ClinVar PMID:10200053; ISO from ClinVar PMID:10377081; ISO from CTD PMID:10627139; 10 more
- Sh3bp2 (SH3-domain binding protein 2): ISO from ClinVar PMID:28492532
- Sirt6 (sirtuin 6): ISO from ClinVar; ISO from ClinVar PMID:26132555
- Slc2a2 (solute carrier family 2 (facilitated glucose transporter), member 2): ISO from ClinVar PMID:11810292
- Slmap (sarcolemma associated protein): ISO from ClinVar PMID:28492532
- Snta1 (syntrophin, acidic 1): ISO from ClinVar PMID:16199547; ISO PMID:19684871
- Syne2 (spectrin repeat containing, nuclear envelope 2): ISO from ClinVar PMID:28492532
- Tgfb3 (transforming growth factor, beta 3): ISO from ClinVar PMID:28492532
- Tmem176a (transmembrane protein 176A): ISO from ClinVar PMID:10973849
- Tmem43 (transmembrane protein 43): ISO from ClinVar PMID:25343256
- Tmpo (thymopoietin): ISO from ClinVar PMID:24033266
- Tmub1 (transmembrane and ubiquitin-like domain containing 1): ISO from ClinVar PMID:10973849
- Tnni3 (troponin I, cardiac 3): ISO from ClinVar PMID:22464770
- Trpm4 (transient receptor potential cation channel, subfamily M, member 4): ISO from ClinVar PMID:21887725
- Ttn (titin): ISO from ClinVar PMID:17344846; ISO from ClinVar PMID:21270786; ISO from ClinVar PMID:23861362
- Ttr (transthyretin): ISO from ClinVar PMID:10211412; ISO from ClinVar PMID:10506096
- Vcl (vinculin): ISO from ClinVar PMID:25741868; ISO from ClinVar PMID:28492532

Genes annotated directly: ISO from ClinVar (91):
- Abcc9 (ATP-binding cassette, sub-family C member 9)
- Abcf1 (ATP-binding cassette, sub-family F member 1)
- Akap8 (A kinase anchor protein 8)
- Ankrd31 (ankyrin repeat domain 31)
- Arhgap22 (Rho GTPase activating protein 22)
- Arvcf (armadillo repeat gene deleted in velocardiofacial syndrome)
- Baiap3 (BAI1-associated protein 3)
- Bcl9 (B cell CLL/lymphoma 9)
- Cacna1d (calcium channel, voltage-dependent, L type, alpha 1D subunit)
- Cacna1i (calcium channel, voltage-dependent, alpha 1I subunit)
- Ccn3 (cellular communication network factor 3)
- Ccnd1 (cyclin D1)
- Cd276 (CD276 antigen)
- Celsr1 (cadherin, EGF LAG seven-pass G-type receptor 1)
- Cit (citron)
- Ctrl (chymotrypsin-like)
- Dip2a (disco interacting protein 2 homolog A)
- Dna2 (DNA replication helicase/nuclease 2)
- Dpp6 (dipeptidylpeptidase 6)
- Elmod2 (ELMO/CED-12 domain containing 2)
- Erap1 (endoplasmic reticulum aminopeptidase 1)
- Fgf2 (fibroblast growth factor 2)
- Gpatch2 (G patch domain containing 2)
- Guf1 (GUF1 homolog, GTPase)
- Hk3 (hexokinase 3)
- Hkdc1 (hexokinase domain containing 1)
- Hnrnpm (heterogeneous nuclear ribonucleoprotein M)
- Ints8 (integrator complex subunit 8)
- Itpr3 (inositol 1,4,5-triphosphate receptor 3)
- Kcna10 (potassium voltage-gated channel, shaker-related subfamily, member 10)
- Kif21b (kinesin family member 21B)
- Lrba (LPS-responsive beige-like anchor)
- Lrrc8e (leucine rich repeat containing 8 family, member E)
- Mblac1 (metallo-beta-lactamase domain containing 1)
- Mdn1 (midasin AAA ATPase 1)
- Midn (midnolin)
- Mki67 (antigen identified by monoclonal antibody Ki 67)
- Muc16 (mucin 16)
- Mybphl (myosin binding protein H-like)
- Mylk4 (myosin light chain kinase family, member 4)
- Net1 (neuroepithelial cell transforming gene 1)
- Nlrx1 (NLR family member X1)
- Nos1ap (nitric oxide synthase 1 (neuronal) adaptor protein)
- Nr5a2 (nuclear receptor subfamily 5, group A, member 2)
- Nrip1 (nuclear receptor interacting protein 1)
- Pi4ka (phosphatidylinositol 4-kinase alpha)
- Pik3cg (phosphatidylinositol-4,5-bisphosphate 3-kinase catalytic subunit gamma)
- Pkd1l2 (polycystic kidney disease 1 like 2)
- Plcb4 (phospholipase C, beta 4)
- Polrmt (polymerase (RNA) mitochondrial (DNA directed))
- Prokr1 (prokineticin receptor 1)
- Prss12 (serine protease 12 neurotrypsin (motopsin))
- Prss57 (serine protease 57)
- Ptpn13 (protein tyrosine phosphatase, non-receptor type 13)
- Ralgapa1 (Ral GTPase activating protein, alpha subunit 1)
- Rem1 (rad and gem related GTP binding protein 1)
- Rims1 (regulating synaptic membrane exocytosis 1)
- Sdc1 (syndecan 1)
- Shank3 (SH3 and multiple ankyrin repeat domains 3)
- Sidt1 (SID1 transmembrane family, member 1)
- Slc2a5 (solute carrier family 2 (facilitated glucose transporter), member 5)
- Slc35a2 (solute carrier family 35 (UDP-galactose transporter), member A2)
- Slc6a17 (solute carrier family 6 (neurotransmitter transporter), member 17)
- Snapc4 (small nuclear RNA activating complex, polypeptide 4)
- Snapc5 (small nuclear RNA activating complex, polypeptide 5)
- Snd1 (staphylococcal nuclease and tudor domain containing 1)
- Stk32b (serine/threonine kinase 32B)
- Syk (spleen tyrosine kinase)
- Tctn3 (tectonic family member 3)
- Tdrd6 (tudor domain containing 6)
- Tgfbrap1 (transforming growth factor, beta receptor associated protein 1)
- Tlnrd1 (talin rod domain containing 1)
- Top2a (topoisomerase (DNA) II alpha)
- Trhde (TRH-degrading enzyme)
- Trio (triple functional domain (PTPRF interacting))
- Trmu (tRNA 5-methylaminomethyl-2-thiouridylate methyltransferase)
- Ubr4 (ubiquitin protein ligase E3 component n-recognin 4)
- Ubr5 (ubiquitin protein ligase E3 component n-recognin 5)
- Ubr7 (ubiquitin protein ligase E3 component n-recognin 7 (putative))
- Ufm1 (ubiquitin-fold modifier 1)
- Upp1 (uridine phosphorylase 1)
- Usp19 (ubiquitin specific peptidase 19)
- Veph1 (ventricular zone expressed PH domain-containing 1)
- Vps13b (vacuolar protein sorting 13B)
- Vsx1 (visual system homeobox 1)
- Wdr25 (WD repeat domain 25)
- Wdr26 (WD repeat domain 26)
- Wwc2 (WW, C2 and coiled-coil domain containing 2)
- Yme1l1 (YME1-like 1 (S. cerevisiae))
- Zfp174 (zinc finger protein 174)
- Zfp862-ps (zinc finger protein 862, pseudogene)

Further genes annotated to more specific terms (5):
Alg10, Kcnc2, Lrp12, Scn4b, Snrpe

Identifier: DOID:2843
Synonyms: long Q-T syndrome; LQT; PROLONGED QT INTERVAL
Parent terms: is a intrinsic cardiomyopathy; is a congenital heart disease; is a syndrome; is a Cardiac Arrhythmias
Child terms with annotated genes: Andersen-Tawil syndrome (1); Timothy syndrome (1); long QT syndrome 16 (1); long QT syndrome 1 (17); long QT syndrome 2 (5); long QT syndrome 3 (1); long QT syndrome 5 (1); long QT syndrome 6 (1); long QT syndrome 8 (1); long QT syndrome 9 (1); long QT syndrome 10 (1); long QT syndrome 11 (1); long QT syndrome 12 (2); long QT syndrome 13 (1); long QT syndrome 14 (1); long QT syndrome 15 (1); long QT syndrome 4 (1); Jervell-Lange Nielsen syndrome (2); Long QT Syndrome 1/2 (2); Long QT Syndrome 2/3 (1); Long QT Syndrome 3/6 (1); Romano-Ward Syndrome (13)
